Lipid metabolism
Brachypodium distachyon, MapMan bin assignment (PLAZA 5.0)

Identifier: 5
Child terms with annotated genes: Lipid metabolism > fatty acid biosynthesis (129); Lipid metabolism > glycerolipid biosynthesis (95); Lipid metabolism > galactolipid and sulfolipid biosynthesis (17); Lipid metabolism > sphingolipid biosynthesis (37); Lipid metabolism > phytosterol biosynthesis (44); Lipid metabolism > lipid A biosynthesis (6); Lipid metabolism > lipid degradation (121); Lipid metabolism > lipid trafficking (41); Lipid metabolism > lipid droplet-associated activities (31)

Lipid metabolism > fatty acid biosynthesis (129):
- LOC100837880 (cytochrome b5)
- LOC100834926 (acetyl-CoA carboxylase 1)
- LOC100846375 (acetyl-CoA carboxylase 2)
- LOC100825328 (dihydrolipoyllysine-residue acetyltransferase component 4 of pyruvate dehydrogenase complex, chloroplastic)
- LOC100843954 (3-ketoacyl-CoA synthase 11)
- LOC100837673 (3-ketoacyl-CoA synthase 6)
- LOC100828390 (cytochrome b5)
- LOC100839002 (3-ketoacyl-CoA synthase 6)
- LOC100832904 (probable acyl-activating enzyme 16, chloroplastic)
- LOC100821499 (mitochondrial dicarboxylate/tricarboxylate transporter DTC)
- LOC106866263 (very-long-chain (3R)-3-hydroxyacyl-CoA dehydratase PASTICCINO 2A)
- LOC100840346 (malonyl-CoA decarboxylase, mitochondrial)
- LOC100839378 (3-ketoacyl-CoA synthase 6)
- LOC100833718 (omega-6 fatty acid desaturase, chloroplastic)
- LOC100821089 (very-long-chain (3R)-3-hydroxyacyl-CoA dehydratase PASTICCINO 2A)
- LOC100841834 (NADH--cytochrome b5 reductase 1)
- LOC100845535 (ATP-citrate synthase alpha chain protein 2)
- LOC100833074 (NADP-dependent malic enzyme, chloroplastic)
- LOC100832025 (NADP-dependent malic enzyme, chloroplastic)
- LOC100826902 (3-ketoacyl-CoA synthase 6)
- Bradi2g49542
- LOC100830749 (pyruvate kinase isozyme G, chloroplastic)
- LOC100821853 (malonyl CoA-acyl carrier protein transacylase)
- LOC100834973 (3-ketoacyl-CoA synthase 6)
- LOC100831069 (3-ketoacyl-CoA synthase 12)
- LOC100822993 (3-ketoacyl-CoA synthase 1)
- LOC100824053 (enoyl-[acyl-carrier-protein] reductase [NADH] 1, chloroplastic)
- LOC100829187 (ATP-citrate synthase beta chain protein 1)
- Bradi2g49532
- LOC100829329 (acyl-[acyl-carrier-protein] desaturase 4, chloroplastic)
- LOC100841049 (malate dehydrogenase, cytoplasmic)
- LOC100822617 (mitochondrial pyruvate carrier 4)
- LOC100840141 (acyl carrier protein 3, chloroplastic)
- LOC100835674 (acyl carrier protein 2, chloroplastic)
- LOC100826976 (3-oxoacyl-[acyl-carrier-protein] synthase, mitochondrial)
- LOC100846692 (stearoyl-[acyl-carrier-protein] 9-desaturase 2, chloroplastic)
- LOC100842646 (very-long-chain (3R)-3-hydroxyacyl-CoA dehydratase PASTICCINO 2A)
- LOC100846467 (very-long-chain 3-oxoacyl-CoA reductase 1)
- LOC100835788 (pyruvate dehydrogenase E1 component subunit beta-3, chloroplastic)
- LOC100823600 (acyl carrier protein 1, chloroplastic)
- LOC100835305 (3-ketoacyl-CoA synthase 6)
- LOC100830577 (stearoyl-[acyl-carrier-protein] 9-desaturase 5, chloroplastic)
- LOC100840287 (omega-3 fatty acid desaturase, chloroplastic)
- LOC100840094 (very-long-chain 3-oxoacyl-CoA reductase 1)
- LOC100835770 (3-ketoacyl-CoA synthase 11)
- LOC100830979 (dihydrolipoyllysine-residue acetyltransferase component 4 of pyruvate dehydrogenase complex, chloroplastic)
- LOC100845622 (3-ketoacyl-CoA synthase 17)
- LOC100839187 (3-ketoacyl-CoA synthase 6)
- LOC100825428 (3-ketoacyl-CoA synthase 11)
- LOC100824512 (4'-phosphopantetheinyl transferase HetI)
- LOC100826352 (fatty acid desaturase 4, chloroplastic)
- LOC100830323 (NADP-dependent malic enzyme)
- LOC100824744 (3-ketoacyl-CoA synthase 6)
- LOC100841577 ((R)-specific enoyl-CoA hydratase)
- LOC100826429 (mitochondrial dicarboxylate/tricarboxylate transporter DTC)
- LOC100837564 (dihydrolipoyl dehydrogenase 2, chloroplastic)
- LOC100823084 (stearoyl-[acyl-carrier-protein] 9-desaturase 5, chloroplastic)
- LOC100824939 (fatty acid desaturase DES3)
- LOC100837378 (3-ketoacyl-CoA synthase 4)
- LOC100835723 (fatty acid desaturase DES2)
- LOC100827587 (very-long-chain 3-oxoacyl-CoA reductase-like protein At1g24470)
- LOC100833590 (3-ketoacyl-CoA synthase 1)
- LOC100838052 (mitochondrial pyruvate carrier 4)
- LOC100831377 (omega-3 fatty acid desaturase, chloroplastic)
- Bradi1g47700
- LOC100827753 (3-ketoacyl-CoA synthase 5)
- LOC100844547 (3-ketoacyl-CoA synthase 11)
- LOC100826298 (3-oxoacyl-[acyl-carrier-protein] reductase 4)
- LOC100825420 (3-oxoacyl-[acyl-carrier-protein] reductase 4)
- LOC100823814 (3-ketoacyl-CoA synthase 20)
- LOC100824293 (3-ketoacyl-CoA synthase 12)
- LOC100841004 (3-oxoacyl-[acyl-carrier-protein] synthase II, chloroplastic)
- LOC100839678 (3-ketoacyl-CoA synthase 6)
- Bradi3g25181
- LOC100832273 (acyl carrier protein 2, mitochondrial)
- LOC100827025 (acetyl-coenzyme A synthetase, chloroplastic/glyoxysomal)
- LOC100836907 (cytochrome b5)
- LOC100836128 (cytochrome b5)
- LOC100843198 (3-oxoacyl-[acyl-carrier-protein] reductase 4)
- LOC100846462 (dihydrolipoyllysine-residue acetyltransferase component 5 of pyruvate dehydrogenase complex, chloroplastic)
- LOC100827441 (pyruvate dehydrogenase E1 component subunit beta-4, chloroplastic)
- Bradi3g35733
- LOC100840264 (oleoyl-acyl carrier protein thioesterase 1, chloroplastic)
- LOC100834647 (pyruvate kinase isozyme A, chloroplastic)
- LOC100827000 (acyl carrier protein 1, mitochondrial)
- LOC100830101 (malonate--CoA ligase)
- LOC100841333 (plastidial pyruvate kinase 2)
- LOC100841667 (3-ketoacyl-CoA synthase 6)
- LOC100837613 (acyl carrier protein 1, chloroplastic)
- LOC100838454 (3-oxoacyl-[acyl-carrier-protein] synthase I, chloroplastic)
- LOC100843602 (enoyl-[acyl-carrier-protein] reductase, mitochondrial)
- LOC100830422 (very-long-chain enoyl-CoA reductase)
- LOC100839330 (3-oxoacyl-[acyl-carrier-protein] synthase II, chloroplastic)
- LOC100828511 (acyl-[acyl-carrier-protein] desaturase 7, chloroplastic)
- LOC100835468 (pyruvate kinase isozyme A, chloroplastic)
- LOC100831901 (cytochrome b5)
- LOC100829634 (3-ketoacyl-CoA synthase 4)
- LOC100836571 (3-ketoacyl-CoA synthase 12)
- LOC100826755 (dihydrolipoyl dehydrogenase 1, chloroplastic)
- LOC100823940 (3-oxoacyl-[acyl-carrier-protein] synthase I, chloroplastic)
- LOC100825675 (very-long-chain 3-oxoacyl-CoA reductase 1)
- LOC104581701 (3-ketoacyl-CoA synthase 6-like)
- LOC100843225 (pyruvate dehydrogenase E1 component subunit alpha-3, chloroplastic)
- LOC100837786 (fatty acid desaturase DES2)
- LOC104584344 (elongation of fatty acids protein 3-like)
- LOC100826828 (protein ECERIFERUM 26-like)
- LOC100821460 (very-long-chain 3-oxoacyl-CoA reductase 1)
- LOC100831254 (3-ketoacyl-CoA synthase 11)
- Bradi1g58317
- LOC100839844 (acetyl-coenzyme A synthetase, chloroplastic/glyoxysomal)
- LOC100829535 (enoyl-[acyl-carrier-protein] reductase, mitochondrial)
- Bradi3g18306
- LOC100832673 (cytochrome b5)
- LOC100844879 (acyl carrier protein 2, mitochondrial)
- LOC100839425 (mitochondrial pyruvate carrier 1)
- LOC100833506 (very-long-chain 3-oxoacyl-CoA reductase 1)
- LOC100832915 (elongation of fatty acids protein 3-like)
- LOC100821684 (palmitoyl-acyl carrier protein thioesterase, chloroplastic)
- Bradi1g25010
- LOC100825155 (acyl carrier protein 2, chloroplastic)
- LOC100838880 (3-ketoacyl-CoA synthase 6-like)
- LOC100827301 (palmitoyl-acyl carrier protein thioesterase, chloroplastic)
- Bradi5g01789
- LOC100839155 (ATP-citrate synthase alpha chain protein 3)
- LOC100823947 (3-oxoacyl-[acyl-carrier-protein] synthase III, chloroplastic)
- LOC100822821 (malate dehydrogenase, cytoplasmic)
- LOC100846588 (stearoyl-[acyl-carrier-protein] 9-desaturase 1, chloroplastic)
- LOC100833827 (3-ketoacyl-CoA synthase 10)
- LOC100830606 (NADH--cytochrome b5 reductase 1)

Lipid metabolism > glycerolipid biosynthesis (95):
LOC100833489, LOC100832396, LOC100846461, LOC100829470, LOC100822030, LOC100843712, LOC100838102, LOC100840704, LOC100846361, LOC100824232, LOC100831141, LOC100825849, LOC100828929, LOC100833649, LOC100838994, LOC100842053, LOC100834585, LOC100836787, LOC100822733, LOC100835470, LOC100821503, LOC100822952, LOC100828034, LOC100830036, LOC100823551,
LOC100827782, LOC100839970, LOC100823826, LOC100839074, LOC100825360, LOC100829794, LOC100846237, LOC100833910, LOC100837979, LOC100837764, LOC100841657, LOC100836765, LOC100834192, LOC100839202, LOC100828591, LOC100838156, LOC100833363, LOC100845818, LOC100822250, LOC100837789, LOC100841828, LOC100844230, LOC100834656, LOC100846311, LOC100845764,
LOC100836622, LOC100829051, LOC100839129, LOC100825926, LOC100844469, LOC100838169, LOC100834306, LOC100821695, LOC100828271, LOC100838589, LOC100822140, LOC100835274, LOC100836536, LOC100844779, LOC100828194, LOC100833668, LOC100841265, LOC100844411, LOC100825190, LOC100825512, LOC100832624, LOC100846306, LOC100845996, LOC100830160, LOC100833734,
LOC100836759, LOC100829511, LOC100828291, LOC100833938, LOC100824694, LOC100845289, LOC100832939, LOC100822772, LOC100839316, LOC100842358, LOC100841832, LOC100840310, LOC100822115, LOC100836263, LOC100826364, LOC100824135, LOC100827885, LOC100833274, LOC100838812, LOC100821817

Lipid metabolism > galactolipid and sulfolipid biosynthesis (17):
LOC100840118 LOC100822971 LOC100845054 LOC100842407 LOC100826022 LOC100821141 LOC100824823 LOC100832140 LOC100826369 LOC100839228 LOC100831810 LOC100838296 LOC100835099 LOC100844719 LOC100846446 LOC100837116 LOC100839031

Lipid metabolism > sphingolipid biosynthesis (37):
- LOC100820923 (ORM1-like protein 2)
- LOC100822162 (ASC1-like protein 3)
- LOC100824012 (sphinganine C4-monooxygenase 1)
- LOC100824381 (phosphatidylinositol:ceramide inositolphosphotransferase)
- LOC100824741 (glycosyltransferase family protein 64 protein C5)
- LOC100825084 (lipid phosphate phosphatase delta)
- LOC100825278 (uncharacterized LOC100825278)
- LOC100825372 (sphingoid long-chain bases kinase 1)
- LOC100825493 (phosphatidylinositol:ceramide inositolphosphotransferase)
- LOC100826592 (delta(8)-fatty-acid desaturase 2)
- LOC100828453 (ORM1-like protein 2)
- LOC100828690 (phosphatidylinositol:ceramide inositolphosphotransferase)
- LOC100828932 (dihydroceramide fatty acyl 2-hydroxylase FAH1)
- LOC100829754 (glycosyltransferase family 64 protein C4)
- LOC100830033 (sphinganine C4-monooxygenase 1)
- LOC100832944 (glycosyltransferase family protein 64 protein C5)
- LOC100833835 (ACD11 homolog protein)
- LOC100834351 (dihydroceramide fatty acyl 2-hydroxylase FAH1)
- LOC100834457 (sphingolipid delta(4)-desaturase DES1-like)
- LOC100834617 (sphinganine C4-monooxygenase 1)
- LOC100835046 (long chain base biosynthesis protein 1a)
- LOC100835314 (long chain base biosynthesis protein 2d)
- LOC100835386 (sphinganine C4-monooxygenase 1)
- LOC100836492 (accelerated cell death 11)
- LOC100837450 (sphinganine C4-monooxygenase 1)
- LOC100839037 (long chain base biosynthesis protein 2a)
- LOC100840129 (sphingoid long-chain bases kinase 1)
- LOC100842490 (ASC1-like protein 1)
- LOC100842960 (3-dehydrosphinganine reductase TSC10A)
- LOC100843071 (ASC1-like protein 1)
- LOC100843135 (ORM1-like protein 3)
- LOC100843649 (sphinganine C4-monooxygenase 1)
- LOC100843986 (inositol phosphorylceramide glucuronosyltransferase 1)
- LOC100844430 (inositol phosphorylceramide glucuronosyltransferase 1)
- LOC100845296 (ceramide kinase)
- LOC100846484 (uncharacterized LOC100846484)
- LOC100846522 (sphingoid long-chain bases kinase 1)

Lipid metabolism > phytosterol biosynthesis (44):
- LOC100832062 (methylsterol monooxygenase 1-1)
- LOC100825049 (delta(14)-sterol reductase)
- LOC100845001 (obtusifoliol 14-alpha demethylase)
- LOC100834141 (cycloeucalenol cycloisomerase)
- LOC100826303 (ergosterol biosynthetic protein 28)
- LOC100830263 (obtusifoliol 14-alpha demethylase)
- LOC100832384 (3beta-hydroxysteroid-dehydrogenase/decarboxylase)
- LOC100824479 (sterol 3-beta-glucosyltransferase UGT80B1)
- LOC100840413 (probable long-chain-alcohol O-fatty-acyltransferase 5)
- LOC100826864 (cycloartenol-C-24-methyltransferase 1)
- LOC100832018 (methylsterol monooxygenase 1-1)
- LOC100830279 (methylsterol monooxygenase 1-1)
- LOC106865473 (probable long-chain-alcohol O-fatty-acyltransferase 5)
- LOC100832802 (NADPH-dependent aldehyde reductase-like protein, chloroplastic)
- LOC100827186 (delta(24)-sterol reductase)
- LOC100828892 (probable 3-beta-hydroxysteroid-Delta(8),Delta(7)-isomerase)
- LOC100843425 (sterol 3-beta-glucosyltransferase UGT80A2)
- LOC100826080 (NADPH-dependent aldehyde reductase-like protein, chloroplastic)
- Bradi1g55330
- LOC100838723 (3beta-hydroxysteroid-dehydrogenase/decarboxylase)
- LOC100823877 (delta(7)-sterol-C5(6)-desaturase)
- LOC104581626 (NADPH-dependent aldehyde reductase-like protein, chloroplastic)
- LOC100833467 (delta(24)-sterol reductase)
- Bradi2g06776
- LOC100834229 (cycloartenol-C-24-methyltransferase 1)
- LOC100844089 (obtusifoliol 14-alpha demethylase)
- LOC100841447 (phospholipid--sterol O-acyltransferase)
- LOC100831660 (7-dehydrocholesterol reductase)
- LOC100824933 (probable long-chain-alcohol O-fatty-acyltransferase 4)
- LOC100845021 (24-methylenesterol C-methyltransferase 2)
- LOC100825172 (uncharacterized LOC100825172)
- LOC100842204 (acyl-CoA--sterol O-acyltransferase 1)
- Bradi1g55400
- LOC100824341 (long-chain-alcohol O-fatty-acyltransferase)
- LOC100822296 (NADPH-dependent aldehyde reductase-like protein, chloroplastic)
- Bradi2g25286
- LOC100838928 (ergosterol biosynthetic protein 28)
- LOC100835573 (methylsterol monooxygenase 2-2)
- LOC100830254 (methylsterol monooxygenase 1-2)
- LOC100832594 (obtusifoliol 14-alpha demethylase)
- LOC100838679 (obtusifoliol 14-alpha demethylase)
- LOC100822781 (NADPH-dependent aldehyde reductase-like protein, chloroplastic)
- LOC100844692 (obtusifoliol 14-alpha demethylase)
- LOC100830846 (24-methylenesterol C-methyltransferase 2)

Lipid metabolism > lipid A biosynthesis (6):
LOC100840183 LOC100828121 LOC100836321 LOC100831733 LOC100842378 LOC100841534

Lipid metabolism > lipid degradation (121):
- Bradi1g27430
- Bradi2g15752
- Bradi2g50610
- LOC100821298 (caffeoylshikimate esterase)
- LOC100821437 (phospholipase D alpha 1)
- LOC100821695 (probable glycerol-3-phosphate dehydrogenase [NAD(+)] 3, cytosolic)
- LOC100821862 (non-specific phospholipase C4)
- LOC100821936 (phospholipase D gamma 1)
- LOC100822244 (phospholipase D beta 1)
- LOC100822366 (triacylglycerol lipase 1)
- LOC100822640 (phospholipase D alpha 1)
- LOC100822909 (patatin-like protein 3)
- LOC100824047 (acyl-acyl carrier protein thioesterase ATL3, chloroplastic)
- LOC100824103 (3-ketoacyl-CoA thiolase 2, peroxisomal)
- LOC100824639 (non-lysosomal glucosylceramidase)
- LOC100825118 ((DL)-glycerol-3-phosphatase 2)
- LOC100825185 (triacylglycerol lipase SDP1)
- LOC100825190 (probable glycerol-3-phosphate dehydrogenase [NAD(+)] 1, cytosolic)
- LOC100825386 (non-specific phospholipase C1)
- LOC100825947 (phospholipase A1-II 7)
- LOC100826235 (phospholipase D alpha 1)
- LOC100826280 (glyoxysomal fatty acid beta-oxidation multifunctional protein MFP-a)
- LOC100826341 (caffeoylshikimate esterase)
- LOC100827006 (probable phospholipase A2 homolog 2)
- LOC100827020 (non-lysosomal glucosylceramidase)
- LOC100827159 (sphingosine-1-phosphate lyase)
- LOC100827728 (long chain acyl-CoA synthetase 6, peroxisomal)
- LOC100827794 (peroxisomal fatty acid beta-oxidation multifunctional protein)
- LOC100827970 (non-specific phospholipase C6)
- LOC100828133 (patatin-like protein 3)
- LOC100828252 (uncharacterized LOC100828252)
- LOC100828583 (caffeoylshikimate esterase)
- LOC100828594 (acyl-coenzyme A oxidase 4, peroxisomal)
- LOC100828927 (phospholipase D alpha 1)
- LOC100829719 (uncharacterized LOC100829719)
- LOC100829779 (delta(3,5)-Delta(2,4)-dienoyl-CoA isomerase, peroxisomal)
- LOC100830169 (malate synthase, glyoxysomal)
- LOC100830345 (patatin-like protein 2)
- LOC100830384 (patatin-like protein 1)
- LOC100830869 (patatin-like protein 1)
- LOC100831076 (caffeoylshikimate esterase)
- LOC100831142 (patatin-like protein 2)
- LOC100831173 (patatin-like protein 3)
- LOC100831328 (phospholipase D zeta 1)
- LOC100831468 (patatin-like protein 2)
- LOC100831505 (glycerol kinase)
- LOC100831578 (probable phospholipase A2 homolog 2)
- LOC100831815 (sphingosine kinase 1)
- LOC100831994 (phospholipase A2 homolog 3)
- LOC100832576 (malate dehydrogenase, glyoxysomal)
- LOC100832639 (phospholipase A1 EG1, chloroplastic/mitochondrial)
- LOC100832855 (acyl-coenzyme A oxidase 4, peroxisomal)
- LOC100833267 (phospholipase A1-II 1)
- LOC100833433 (patatin-like protein 1)
- LOC100833813 (alkaline ceramidase)
- LOC100833884 (phospholipase A1-II 3)
- LOC100833932 (patatin-like protein 1)
- LOC100834204 (probable phospholipase A2 homolog 1)
- LOC100834245 (patatin-like protein 1)
- LOC100834417 (non-lysosomal glucosylceramidase)
- LOC100834503 (3-ketoacyl-CoA thiolase 2, peroxisomal)
- LOC100834859 (caffeoylshikimate esterase)
- LOC100835052 (phospholipase A1 EG1, chloroplastic/mitochondrial)
- LOC100835349 (caffeoylshikimate esterase)
- LOC100835430 (triacylglycerol lipase 2)
- LOC100835764 (acetate/butyrate--CoA ligase AAE7, peroxisomal)
- LOC100835966 (phospholipase D delta)
- LOC100836043 (patatin-like protein 2)
- LOC100836068 (acetate/butyrate--CoA ligase AAE7, peroxisomal)
- LOC100836140 (phospholipase D zeta 1)
- LOC100836436 (uncharacterized LOC100836436)
- LOC100836704 (probable acyl-CoA dehydrogenase IBR3)
- LOC100837189 (non-lysosomal glucosylceramidase)
- LOC100837232 (glycerol-3-phosphate dehydrogenase SDP6, mitochondrial)
- LOC100837499 (patatin-like protein 2)
- LOC100837567 (neutral ceramidase)
- LOC100837802 (patatin-like protein 2)
- LOC100838144 (acyl-acyl carrier protein thioesterase ATL3, chloroplastic)
- LOC100838464 (phospholipase A1-Igamma1, chloroplastic)
- LOC100838556 (triacylglycerol lipase 2)
- LOC100838601 (citrate synthase, glyoxysomal)
- LOC100838781 (caffeoylshikimate esterase)
- LOC100838861 (peroxisomal 2,4-dienoyl-CoA reductase)
- LOC100838918 (putative aconitate hydratase, cytoplasmic)
- LOC100839074 (probable glycerol-3-phosphate dehydrogenase [NAD(+)] 2, cytosolic)
- LOC100839982 (phospholipase D alpha 2)
- LOC100840109 (phospholipase A1-II 2)
- LOC100840647 (acyl-coenzyme A oxidase 3, peroxisomal)
- LOC100840776 (phospholipase D delta)
- LOC100840847 (phospholipase A1 EG1, chloroplastic/mitochondrial)
- LOC100841104 (isocitrate lyase)
- LOC100841180 (uncharacterized LOC100841180)
- LOC100841711 (triacylglycerol lipase 2)
- LOC100841774 (acyl-coenzyme A oxidase 2, peroxisomal)
- LOC100841882 (malate dehydrogenase, glyoxysomal)
- LOC100841924 (non-specific phospholipase C2)
- LOC100842411 (patatin-like protein 7)
- LOC100842438 (enoyl-CoA delta isomerase 2, peroxisomal)
- LOC100842445 (glyoxysomal fatty acid beta-oxidation multifunctional protein MFP-a)
- LOC100842565 (caffeoylshikimate esterase)
- LOC100842759 (phospholipase SGR2)
- LOC100842858 (phospholipase A1-Ibeta2, chloroplastic)
- LOC100842898 (putative aconitate hydratase, cytoplasmic)
- LOC100843247 (uncharacterized LOC100843247)
- LOC100843264 (uncharacterized LOC100843264)
- LOC100843515 (caffeoylshikimate esterase)
- LOC100843563 (uncharacterized LOC100843563)
- LOC100843571 (phospholipase A1-Ibeta2, chloroplastic)
- LOC100843603 (long chain acyl-CoA synthetase 6, peroxisomal)
- LOC100843668 (non-lysosomal glucosylceramidase)
- LOC100843971 (phospholipase A1-II 5)
- LOC100844256 (phospholipase A1-II 6)
- LOC100844320 (enoyl-CoA hydratase 2, peroxisomal)
- LOC100844538 (phospholipase D beta 1)
- LOC100844862 (enoyl-CoA delta isomerase 2, peroxisomal)
- LOC100845384 (sphingosine kinase 2)
- LOC100845875 (phospholipase A I)
- LOC100845988 (uncharacterized LOC100845988)
- LOC100846180 (acyl-acyl carrier protein thioesterase ATL4, chloroplastic)
- LOC100846206 (caffeoylshikimate esterase)
- LOC104582854 (patatin-like protein 3)

Lipid metabolism > lipid trafficking (41):
Bradi2g36316, Bradi2g53530, LOC100821898, LOC100822073, LOC100823561, LOC100824320, LOC100824473, LOC100825157, LOC100825737, LOC100826827, LOC100827567, LOC100827813, LOC100827847, LOC100828025, LOC100828676, LOC100829516, LOC100830179, LOC100830497, LOC100831582, LOC100833100, LOC100833584, LOC100833680, LOC100834146, LOC100834567, LOC100835074,
LOC100836682, LOC100836784, LOC100837629, LOC100837668, LOC100837840, LOC100838033, LOC100838453, LOC100839368, LOC100842259, LOC100842410, LOC100843644, LOC100844509, LOC100844726, LOC100846383, LOC100846483, LOC100846736

Lipid metabolism > lipid droplet-associated activities (31):
LOC100821989, LOC100829729, LOC100825343, LOC100828906, LOC112272013, LOC100835719, LOC100840663, LOC100838705, LOC100841608, Bradi4g00326, LOC100835371, LOC100838427, LOC100846712, LOC100842731, Bradi5g15418, Bradi1g70398, LOC100841002, LOC100843034, LOC104582826, LOC100835105, LOC100841883, LOC100828565, LOC100842119, LOC100835448, LOC100842287,
LOC100841594, LOC104584672, LOC100828137, LOC100832102, LOC100825854, LOC100832888
